Organism: Photobacterium aquae. Proteins placed by automatic annotation (unreviewed entries).

Sub-pathway: alpha-ribazole from 5,6-dimethylbenzimidazole
Step 1 of 2: nicotinate-nucleotide--dimethylbenzimidazole phosphoribosyltransferase (EC 2.4.2.21). Genes: cobT (ABT56_06130, A0A0J1H608)
  5,6-dimethylbenzimidazole + nicotinate beta-D-ribonucleotide = alpha-ribazole 5'-phosphate + nicotinate + H(+) [RHEA:11196]

Pathway: alpha-ribazole biosynthesis (nucleoside biosynthesis) in Photobacterium aquae.
